Transport, Outer Membrane Porin in Azotobacter vinelandii CA
Subsystem of EMBL GEMs Azotobacter vinelandii CA, a genome-scale metabolic model of Azotobacter vinelandii CA. It holds 99 reactions and 13 genes.
The model file names no subsystems; reactions are grouped by the subsystem or pathway that their identifiers have in BiGG, VMH, KEGG or MetaCyc, so a group may be only a fragment of its pathway.

reaction | equation | compartment | EC | gene rule | PMID
3 hydroxyphenylacetic acid transport via diffusion extracellular to periplasm | 3 Hydroxyphenylacetic acid [extracellular space] ⇌ 3 Hydroxyphenylacetic acid [periplasm] | several | - | WP_012699243.1 | -
Cisaconitat transport via diffusion extracellular to periplasm | Cis-Aconitate [extracellular space] ⇌ Cis-Aconitate [periplasm] | several | - | ACZ5DL_RS00565 | -
Acetate transport via diffusion (extracellular to periplasm) | Acetate [extracellular space] ⇌ Acetate [periplasm] | several | - | ACZ5DL_RS12750 or lptF | -
Adenine transport via diffusion (extracellular to periplasm) | Adenine [extracellular space] ⇌ Adenine [periplasm] | several | - | - | -
Alpha-ketoglutarate transport via diffusion (extracellular to periplasm) | 2-Oxoglutarate [extracellular space] ⇌ 2-Oxoglutarate [periplasm] | several | - | - | -
AMP transport via diffusion (extracellular to periplasm) | AMP [extracellular space] ⇌ AMP [periplasm] | several | - | - | -
L-arabinose transport via diffusion (extracellular to periplasm) | L-Arabinose [extracellular space] ⇌ L-Arabinose [periplasm] | several | - | - | -
L-arginine transport via diffusion (extracellular to periplasm) | L-Arginine [extracellular space] ⇌ L-Arginine [periplasm] | several | - | ACZ5DL_RS07715 | -
L-aspartate transport via diffusion (extracellular to periplasm) | L-Aspartate [extracellular space] ⇌ L-Aspartate [periplasm] | several | - | - | -
Butanesulfonate transport via diffusion (extracellular to periplasm) | Butanesulfonate [extracellular space] ⇌ Butanesulfonate [periplasm] | several | - | ACZ5DL_RS12750 or lptF | -
Butyrate transport via diffusion (extracellular to periplasm) | Butyrate (n-C4:0) [extracellular space] ⇌ Butyrate (n-C4:0) [periplasm] | several | - | ACZ5DL_RS12750 or lptF | -
Calcium (Ca+2) transport via diffusion (extracellular to periplasm) | Calcium [extracellular space] ⇌ Calcium [periplasm] | several | 3.6.3.8 | ACZ5DL_RS12750 or lptF | -
Cadmium (Cd+2) transport via diffusion (extracellular to periplasm) | Cadmium [extracellular space] ⇌ Cadmium [periplasm] | several | - | ACZ5DL_RS12750 or lptF | -
Citrate transport via diffusion (extracellular to periplasm) | Citrate [extracellular space] ⇌ Citrate [periplasm] | several | - | ACZ5DL_RS00565 | -
Chloride (Cl-1) transport via diffusion (extracellular to periplasm) | Chloride [extracellular space] ⇌ Chloride [periplasm] | several | - | ACZ5DL_RS12750 or lptF | -
CMP transport via diffusion (extracellular to periplasm) | CMP [extracellular space] ⇌ CMP [periplasm] | several | - | - | -
CO2 transport via diffusion (extracellular to periplasm) | CO2 [extracellular space] ⇌ CO2 [periplasm] | several | - | ACZ5DL_RS12750 or lptF | -
Cobalt (Co+2) transport via diffusion (extracellular to periplasm) | Co2+ [extracellular space] ⇌ Co2+ [periplasm] | several | - | ACZ5DL_RS12750 or lptF | -
Copper (Cu+2) transport via diffusion (extracellular to periplasm) | Cu2+ [extracellular space] ⇌ Cu2+ [periplasm] | several | - | ACZ5DL_RS12750 or lptF | -
Copper (Cu+1) transport via diffusion (extracellular to periplasm) | Cu+ [extracellular space] ⇌ Cu+ [periplasm] | several | - | ACZ5DL_RS12750 or lptF | -
Cytidine transport via diffusion (extracellular to periplasm) | Cytidine [extracellular space] ⇌ Cytidine [periplasm] | several | - | - | -
DAMP transport via diffusion (extracellular to periplasm) | DAMP [extracellular space] ⇌ DAMP [periplasm] | several | - | - | -
D-arabinose transport via diffusion (extracellular to periplasm) | D Arabinose [extracellular space] ⇌ D Arabinose [periplasm] | several | - | WP_012699243.1 | -
Decanoate transport via diffusion (extracellular to periplasm) | Decanoate (n-C10:0) [extracellular space] ⇌ Decanoate (n-C10:0) [periplasm] | several | - | - | -
DCMP transport via diffusion (extracellular to periplasm) | DCMP [extracellular space] ⇌ DCMP [periplasm] | several | - | - | -
DGMP transport via diffusion (extracellular to periplasm) | DGMP [extracellular space] ⇌ DGMP [periplasm] | several | - | - | -
Deoxyguanosine transport via diffusion (extracellular to periplasm) | Deoxyguanosine [extracellular space] ⇌ Deoxyguanosine [periplasm] | several | - | - | -
D-lactate transport via diffusion (extracellular to periplasm) | D-Lactate [extracellular space] ⇌ D-Lactate [periplasm] | several | - | - | -
DTMP transport via diffusion (extracellular to periplasm) | DTMP [extracellular space] ⇌ DTMP [periplasm] | several | - | - | -
Ethanesulfonate transport via diffusion (extracellular to periplasm) | Ethanesulfonate [extracellular space] ⇌ Ethanesulfonate [periplasm] | several | - | ACZ5DL_RS12750 or ACZ5DL_RS08820 or lptF | -
Ethanol transport via diffusion (extracellular to periplasm) | Ethanol [extracellular space] ⇌ Ethanol [periplasm] | several | - | ACZ5DL_RS12750 or lptF | -
Iron (II) transport via diffusion (extracellular to periplasm) | Fe2+ [extracellular space] ⇌ Fe2+ [periplasm] | several | - | ACZ5DL_RS12750 or lptF | -
Iron (III) transport via diffusion (extracellular to periplasm) | Fe3+ [extracellular space] ⇌ Fe3+ [periplasm] | several | - | ACZ5DL_RS12750 or lptF | -
Formate transport via diffusion (extracellular to periplasm) | Formate [extracellular space] ⇌ Formate [periplasm] | several | - | ACZ5DL_RS12750 or lptF | -
L-fucose transport via diffusion (extracellular to periplasm) | L-Fucose [extracellular space] ⇌ L-Fucose [periplasm] | several | - | - | -
Fumarate transport via diffusion (extracellular to periplasm) | Fumarate [extracellular space] ⇌ Fumarate [periplasm] | several | - | - | -
D-galactonate transport via diffusion (extracellular to periplasm) | D-Galactonate [extracellular space] ⇌ D-Galactonate [periplasm] | several | - | - | -
D-galactarte transport via diffusion (extracellular to periplasm) | D-Galactarate [extracellular space] ⇌ D-Galactarate [periplasm] | several | - | - | -
D-galactose transport via diffusion (extracellular to periplasm) | D-Galactose [extracellular space] ⇌ D-Galactose [periplasm] | several | - | - | -
D-galacturonate transport via diffusion (extracellular to periplasm) | D-Galacturonate [extracellular space] ⇌ D-Galacturonate [periplasm] | several | - | ACZ5DL_RS12750 or lptF | -
D-glucarate transport via diffusion (extracellular to periplasm) | D-Glucarate [extracellular space] ⇌ D-Glucarate [periplasm] | several | - | - | -
Glucose transport via diffusion (extracellular to periplasm) | D-Glucose [extracellular space] ⇌ D-Glucose [periplasm] | several | - | ACZ5DL_RS24650 or WP_050764411.1 | -
D-glucuronat transport via diffusion (extracellular to periplasm) | D-Glucuronate [extracellular space] ⇌ D-Glucuronate [periplasm] | several | - | ACZ5DL_RS12750 or lptF | -
Glyceraldehyde transport via diffusion (extracellular to periplasm) | D-Glyceraldehyde [extracellular space] ⇌ D-Glyceraldehyde [periplasm] | several | - | - | -
D-glycerate transport via diffusion (extracellular to periplasm) | (R)-Glycerate [extracellular space] ⇌ (R)-Glycerate [periplasm] | several | - | - | -
Glycerol transport via diffusion (extracellular to periplasm) | Glycerol [extracellular space] ⇌ Glycerol [periplasm] | several | - | ACZ5DL_RS12750 or lptF | -
GMP transport via diffusion (extracellular to periplasm) | GMP [extracellular space] ⇌ GMP [periplasm] | several | - | - | -
Guanosine transport via diffusion (extracellular to periplasm) | Guanosine [extracellular space] ⇌ Guanosine [periplasm] | several | - | - | -
H2O transport via diffusion (extracellular to periplasm) | H2O [extracellular space] ⇌ H2O [periplasm] | several | - | ACZ5DL_RS12750 or WP_012701239.1 or pal or lptF (can also be spontaneous) | -
Hydrogen transport via diffusion (extracellular to periplasm) | H2 [extracellular space] ⇌ H2 [periplasm] | several | - | ACZ5DL_RS12750 or lptF | -
3-hydroxycinnamic acid transport via diffusion (extracellular to periplasm) | 3-hydroxycinnamic acid [extracellular space] ⇌ 3-hydroxycinnamic acid [periplasm] | several | - | - | -
3-(3-hydroxyphenyl)propionate transport via diffusion (extracellular to periplasm) | 3-(3-hydroxy-phenyl)propionate [extracellular space] ⇌ 3-(3-hydroxy-phenyl)propionate [periplasm] | several | - | - | -
Proton transport via diffusion (extracellular to periplasm) | H+ [extracellular space] ⇌ H+ [periplasm] | several | - | ACZ5DL_RS12750 or lptF | -
Hypoxanthine transport via diffusion (extracellular to periplasm) | Hypoxanthine [extracellular space] ⇌ Hypoxanthine [periplasm] | several | - | ACZ5DL_RS12750 or lptF | -
Citrate transport via diffusion extracellular to periplasm | Isocitrate [extracellular space] ⇌ Isocitrate [periplasm] | several | - | ACZ5DL_RS00565 | -
L-isoleucine transport via diffusion (extracellular to periplasm) | L-Isoleucine [extracellular space] ⇌ L-Isoleucine [periplasm] | several | - | ACZ5DL_RS12750 or lptF | -
IMP transport via diffusion (extracellular to periplasm) | IMP [extracellular space] ⇌ IMP [periplasm] | several | - | - | -
Isethionate transport via diffusion (extracellular to periplasm) | Isethionic acid [extracellular space] ⇌ Isethionic acid [periplasm] | several | - | ACZ5DL_RS12750 or ACZ5DL_RS08820 or lptF | -
Potassium transport via diffusion (extracellular to periplasm) | Potassium [extracellular space] ⇌ Potassium [periplasm] | several | - | ACZ5DL_RS12750 or lptF | -
L-leucine transport via diffusion (extracellular to periplasm) | L-Leucine [extracellular space] ⇌ L-Leucine [periplasm] | several | - | ACZ5DL_RS12750 or lptF | -
L-lactate transport via diffusion (extracellular to periplasm) | L-Lactate [extracellular space] ⇌ L-Lactate [periplasm] | several | - | - | -
L-lysine transport via diffusion (extracellular to periplasm) | L-Lysine [extracellular space] ⇌ L-Lysine [periplasm] | several | - | ACZ5DL_RS12750 or ACZ5DL_RS07715 or lptF | -
Melibiose transport via diffusion (extracellular to periplasm) | Melibiose [extracellular space] ⇌ Melibiose [periplasm] | several | - | - | -
Methanol transport via diffusion (extracellular to periplasm) | Methanol [extracellular space] ⇌ Methanol [periplasm] | several | - | ACZ5DL_RS12750 or lptF | -
Magnesium (Mg+2) transport via diffusion (extracellular to periplasm) | Magnesium [extracellular space] ⇌ Magnesium [periplasm] | several | - | ACZ5DL_RS12750 or lptF | -
Manganese (Mn+2) transport via diffusion (extracellular to periplasm) | Mn2+ [extracellular space] ⇌ Mn2+ [periplasm] | several | - | ACZ5DL_RS12750 or lptF | -
Molybdate transport via diffusion (extracellular to periplasm) | Molybdate [extracellular space] ⇌ Molybdate [periplasm] | several | - | ACZ5DL_RS12750 or lptF | -
Methanesulfonate transport via diffusion (extracellular to periplasm) | Methanesulfonate [extracellular space] ⇌ Methanesulfonate [periplasm] | several | - | ACZ5DL_RS12750 or ACZ5DL_RS08820 or lptF | -
Sodium transport via diffusion (extracellular to periplasm) | Sodium [extracellular space] ⇌ Sodium [periplasm] | several | - | ACZ5DL_RS12750 or lptF | -
Ammonia transport via diffusion (extracellular to periplasm) | Ammonium [extracellular space] ⇌ Ammonium [periplasm] | several | - | ACZ5DL_RS12750 or lptF (can also be spontaneous) | -
Nickel transport via diffusion (extracellular to periplasm) | Nickel [extracellular space] ⇌ Nickel [periplasm] | several | - | ACZ5DL_RS12750 or lptF | -
Nitrite transport via diffusion (extracellular to periplasm) | Nitrite [extracellular space] ⇌ Nitrite [periplasm] | several | - | ACZ5DL_RS12750 or lptF | -
Nitrate transport via diffusion (extracellular to periplasm) | Nitrate [extracellular space] ⇌ Nitrate [periplasm] | several | - | ACZ5DL_RS12750 or lptF | -
Oxaloacetate transport via diffusion extracellular to periplasm | Oxaloacetate [extracellular space] ⇌ Oxaloacetate [periplasm] | several | 5.3.2.2 | - | -
Octanoate transport via diffusion (extracellular to periplasm) | Octanoate (n-C8:0) [extracellular space] ⇌ Octanoate (n-C8:0) [periplasm] | several | - | - | -
Ornithine transport via diffusion (extracellular to periplasm) | Ornithine [extracellular space] ⇌ Ornithine [periplasm] | several | - | - | -
Orotate transport via diffusion (extracellular to periplasm) | Orotate [extracellular space] ⇌ Orotate [periplasm] | several | - | - | -
L-phenylalanine transport via diffusion (extracellular to periplasm) | L-Phenylalanine [extracellular space] ⇌ L-Phenylalanine [periplasm] | several | - | - | -
Phosphate transport via diffusion (extracellular to periplasm) | Phosphate [extracellular space] ⇌ Phosphate [periplasm] | several | - | ACZ5DL_RS12750 or lptF | -
Propionate transport via diffusion | Propionate (n-C3:0) [extracellular space] ⇌ Propionate (n-C3:0) [periplasm] | several | - | ACZ5DL_RS12750 or lptF | -
L-Prolinylglycine transport via diffusion (extracellular to periplasm) | L-Prolinylglycine [extracellular space] ⇌ L-Prolinylglycine [periplasm] | several | - | - | -
Pyruvate transport via diffusion (extracellular to periplasm) | Pyruvate [extracellular space] ⇌ Pyruvate [periplasm] | several | - | ACZ5DL_RS12750 or lptF | -
Raffinose transport transport via diffusion extracellular to periplasm | Raffinose [extracellular space] ⇌ Raffinose [periplasm] | several | - | WP_012699243.1 | -
Ribose transport via diffusion (extracellular to periplasm) | D-Ribose [extracellular space] ⇌ D-Ribose [periplasm] | several | - | - | -
Sulfate transport via diffusion (extracellular to periplasm) | Sulfate [extracellular space] ⇌ Sulfate [periplasm] | several | - | ACZ5DL_RS12750 or lptF | -
Sucrose transport transport via diffusion (extracellular to periplasm) | Sucrose [extracellular space] ⇌ Sucrose [periplasm] | several | - | ACZ5DL_RS24055 | -
Sucrose transport via permease | Sucrose [periplasm] → Sucrose [cytosol] | several | - | ACZ5DL_RS23925 | -
Sulfoaceate transport via diffusion (extracellular to periplasm) | Sulfoacetate [extracellular space] ⇌ Sulfoacetate [periplasm] | several | - | ACZ5DL_RS12750 or lptF | -
D-tartrate transport via diffusion (extracellular to periplasm) | D-tartrate [extracellular space] ⇌ D-tartrate [periplasm] | several | - | - | -
Taurine transport via diffusion (extracellular to periplasm) | Taurine [extracellular space] ⇌ Taurine [periplasm] | several | - | ACZ5DL_RS12750 or ACZ5DL_RS08820 or lptF | -
Thymidine transport via diffusion (extracellular to periplasm) | Thymidine [extracellular space] ⇌ Thymidine [periplasm] | several | - | - | -
Thiosulfate transport via diffusion (extracellular to periplasm) | Thiosulfate [extracellular space] ⇌ Thiosulfate [periplasm] | several | - | ACZ5DL_RS12750 or lptF | -
L-tyrosine transport via diffusion (extracellular to periplasm) | L-Tyrosine [extracellular space] ⇌ L-Tyrosine [periplasm] | several | - | ACZ5DL_RS04810 | -
UMP transport via diffusion (extracellular to periplasm) | UMP [extracellular space] ⇌ UMP [periplasm] | several | - | - | -
L-valine transport via diffusion (extracellular to periplasm) | L-Valine [extracellular space] ⇌ L-Valine [periplasm] | several | - | ACZ5DL_RS12750 or lptF | -
XMP transport via diffusion (extracellular to periplasm) | Xanthosine 5'-phosphate [extracellular space] ⇌ Xanthosine 5'-phosphate [periplasm] | several | - | - | -
Xanthosine transport via diffusion (extracellular to periplasm) | Xanthosine [extracellular space] ⇌ Xanthosine [periplasm] | several | - | - | -
D-xylose transport via diffusion (extracellular to periplasm) | D-Xylose [extracellular space] ⇌ D-Xylose [periplasm] | several | - | - | -
Zinc (Zn+2) transport via diffusion (extracellular to periplasm) | Zinc [extracellular space] ⇌ Zinc [periplasm] | several | - | ACZ5DL_RS12750 or lptF | -